Organism: Manihot esculenta

Inferred computationally, by protein orthology, from the curated rice pathway; names of forms and residue numbers follow that pathway's proteins.

Steps in order:

(1) Lipid-A-disaccharide synthase
Equation: 2,3-bis(3-hydroxymyristoyl)-beta-D-glucosaminyl 1-phosphate + UDP-2,3-bis(3-hydroxymyristoyl)glucosamine -> lipid A disaccharide + UDP
Takes place in: cytosol
Catalysed by: LOC110600223, lipid-A-disaccharide synthase activity (EC 2.4.1.182)
Where:
  2,3-bis(3-hydroxymyristoyl)-beta-D-glucosaminyl 1-phosphate = lipid X
  UDP-2,3-bis(3-hydroxymyristoyl)glucosamine = UDP-2,3-bis(3-hydroxytetradecanoyl)-D-glucosamine
  lipid A disaccharide = 2,3,2',3'-tetrakis(3-hydroxytetradecanoyl)-alpha-D-glucosaminyl-1,6-beta-D-glucosamine 1-phosphate
Next: step 2

(2) Tetraacyldisaccharide 4'-kinase
Equation: lipid A disaccharide + ATP -> lipid IVA + ADP
Takes place in: cytosol
Catalysed by: LOC110602679, lipid-A 4'-kinase activity (EC 2.7.1.130)

Genes (2): LOC110600223, LOC110602679

Pathway: Lipid-A-precursor biosynthesis
Plant Reactome R-MES-1119323

Parent pathway: Fatty acid and lipid metabolism